One subsystem of AGORA2 Dorea longicatena ERR1022309, a genome-scale metabolic model of Dorea longicatena ERR1022309, version 2.01: 6 reactions and 5 genes.

reaction | equation | compartment | EC | gene rule | PMID
D-Fructose 1-Phosphate D-Glyceraldehyde-3-Phosphate-Lyase | D-Fructose 1-phosphate <-> Dihydroxyacetone phosphate + D-Glyceraldehyde | cytosol | 4.1.2.13 | ERR1022309.contigs.RAST.CDS.2412 | -
Alpha-galactosidase (EC 3.2.1.22) | H2O + mannotriose (beta-1,4) <-> D-Galactose + Melibiose | cytosol | 3.2.1.22 | ERR1022309.contigs.RAST.CDS.1128 | -
Phosphomannomutase | D-Mannose 1-phosphate <-> D-Mannose 6-phosphate | cytosol | 5.4.2.8 | ERR1022309.contigs.RAST.CDS.2129 | -
D-Sorbitol Dehydrogenase (D-Fructose Producing) | NAD+ + D-glucitol -> D-Fructose + H+ + NADH | cytosol | 1.1.1.14, 1.1.1.15 | - | -
Hexokinase (D-Fructose:ATP) | ATP + D-Fructose -> ADP + D-Fructose 6-phosphate + H+ | cytosol | 2.7.1.1, 2.7.1.4 | ERR1022309.contigs.RAST.CDS.1009 | -
D-Fructose-6-phosphate D-erythrose-4-phosphate-lyase | D-Fructose 6-phosphate + phosphate -> Acetyl phosphate + D-Erythrose 4-phosphate + H2O | cytosol | 4.1.2.22 | ERR1022309.contigs.RAST.CDS.2656 | -

Genes: ERR1022309.contigs.RAST.CDS.2656, ERR1022309.contigs.RAST.CDS.2412, ERR1022309.contigs.RAST.CDS.1009, ERR1022309.contigs.RAST.CDS.1128, ERR1022309.contigs.RAST.CDS.2129

Subsystem: Fructose and mannose metabolism